Organism: Actinophytocola xinjiangensis. Proteins placed by automatic annotation (unreviewed entries).

Sub-pathway: L-leucine from 3-methyl-2-oxobutanoate
Step 1 of 4: 2-isopropylmalate synthase (EC 2.3.3.13). Genes: leuA (BLA60_25475, A0A7Z0WIU8)
  3-methyl-2-oxobutanoate + acetyl-CoA + H2O = (2S)-2-isopropylmalate + CoA + H(+) [RHEA:21524]
Step 2 of 4: 3-isopropylmalate dehydratase (EC 4.2.1.33). Genes: leuD (BLA60_23475, A0A7Z0WIX1), leuC (BLA60_23470, A0A7Z0WJT6)
  (2R,3S)-3-isopropylmalate = (2S)-2-isopropylmalate [RHEA:32287]
Step 3 of 4: 3-isopropylmalate dehydrogenase (EC 1.1.1.85). Genes: leuB (BLA60_22340, A0A7Z0WKI1)
  (2R,3S)-3-isopropylmalate + NAD(+) = 4-methyl-2-oxopentanoate + CO2 + NADH [RHEA:32271]
Step 4 of 4: branched-chain-amino-acid transaminase (EC 2.6.1.42). Genes: BLA60_22010 (A0A7Z1AY43)
  L-leucine + 2-oxoglutarate = 4-methyl-2-oxopentanoate + L-glutamate [RHEA:18321]
  L-valine + 2-oxoglutarate = 3-methyl-2-oxobutanoate + L-glutamate [RHEA:24813]
  L-isoleucine + 2-oxoglutarate = (S)-3-methyl-2-oxopentanoate + L-glutamate [RHEA:24801]
Step 4 of 4: branched-chain-amino-acid transaminase (EC 2.6.1.42). Genes: ilvE (BLA60_02825, A0A7Z0WSJ2)
  L-valine + 2-oxoglutarate = 3-methyl-2-oxobutanoate + L-glutamate [RHEA:24813]
  L-leucine + 2-oxoglutarate = 4-methyl-2-oxopentanoate + L-glutamate [RHEA:18321]
  L-isoleucine + 2-oxoglutarate = (S)-3-methyl-2-oxopentanoate + L-glutamate [RHEA:24801]
Step 4 of 4: branched-chain-amino-acid transaminase (EC 2.6.1.42). Genes: BLA60_29360 (A0A7Z0WGZ8)
  L-valine + 2-oxoglutarate = 3-methyl-2-oxobutanoate + L-glutamate [RHEA:24813]
  L-isoleucine + 2-oxoglutarate = (S)-3-methyl-2-oxopentanoate + L-glutamate [RHEA:24801]
  L-leucine + 2-oxoglutarate = 4-methyl-2-oxopentanoate + L-glutamate [RHEA:18321]

Pathway: L-leucine biosynthesis (amino-acid biosynthesis) in Actinophytocola xinjiangensis.
